Chromatin organisation > post-translational histone modification > histone lysine methylation > AOD group histone demethylase activities
Oryza brachyantha, MapMan bin assignment (PLAZA 5.0)

Identifier: 12.3.3.7
Parent bin: Chromatin organisation > post-translational histone modification > histone lysine methylation
Child terms with annotated genes: Chromatin organisation > post-translational histone modification > histone lysine methylation > AOD group histone demethylase activities > lysine-specific demethylase (LDL/KDM1) (3); Chromatin organisation > post-translational histone modification > histone lysine methylation > AOD group histone demethylase activities > lysine-specific demethylase (LDL3) (1)

Chromatin organisation > post-translational histone modification > histone lysine methylation > AOD group histone demethylase activities > lysine-specific demethylase (LDL/KDM1) (3):
OB02G39960, OB08G12900, OB04G28550

Chromatin organisation > post-translational histone modification > histone lysine methylation > AOD group histone demethylase activities > lysine-specific demethylase (LDL3) (1):
LOC102713576
